Glycerol degradation via glycerol kinase pathway in Photorhabdus temperata J3

Class: Polyol metabolism. Proteins placed by automatic annotation (unreviewed entries).

Sub-pathway: sn-glycerol 3-phosphate from glycerol
Step 1 of 1: glycerol kinase (EC 2.7.1.30). Genes: glpK (O185_10040, U7QYN7)
  glycerol + ATP = sn-glycerol 3-phosphate + ADP + H(+) [RHEA:21644]
